A KEGG organism pathway
Organism: Pseudomonas savastanoi pv. phaseolicola 1448A (Prokaryotes > Bacteria > other Gammaproteobacteria > Pseudomonas)
Genes are placed on KEGG's reference pathway by orthology. The organism may not use every step.

[Reaction sequence 1]
Step 1: Pyruvate + Thiamin diphosphate => 2-(alpha-Hydroxyethyl)thiamine diphosphate. Pyruvate + Thiamin diphosphate <=> 2-(alpha-Hydroxyethyl)thiamine diphosphate + CO2 (R00014, EC 1.2.4.1). Catalysed by pyruvate dehydrogenase E1 component: aceE1 (PSPPH_0508).
Step 2: 2-(alpha-Hydroxyethyl)thiamine diphosphate + Enzyme N6-(lipoyl)lysine <=> [Dihydrolipoyllysine-residue acetyltransferase] S-acetyldihydrolipoyllysine + Thiamin diphosphate (R03270, EC 1.2.4.1). Catalysed by pyruvate dehydrogenase E1 component: aceE1.
Step 3: [Dihydrolipoyllysine-residue acetyltransferase] S-acetyldihydrolipoyllysine <=> Acetyl-CoA + Enzyme N6-(dihydrolipoyl)lysine. Acetyl-CoA + Enzyme N6-(dihydrolipoyl)lysine <=> CoA + [Dihydrolipoyllysine-residue acetyltransferase] S-acetyldihydrolipoyllysine (R02569, EC 2.3.1.12). Catalysed by pyruvate dehydrogenase E2 component (dihydrolipoyllysine-residue acetyltransferase): aceF (PSPPH_0507).
- Alternative to steps 1-3: Pyruvate => Acetyl-CoA. Pyruvate + CoA + NAD+ <=> Acetyl-CoA + CO2 + NADH + H+ (R00209, EC 1.2.1.104). Catalysed by pyruvate dehydrogenase E1 component: aceE1; dihydrolipoyl dehydrogenase: lpdA (PSPPH_1982); pyruvate dehydrogenase E2 component (dihydrolipoyllysine-residue acetyltransferase): aceF.
Step 4: Enzyme N6-(dihydrolipoyl)lysine <=> Enzyme N6-(lipoyl)lysine. Enzyme N6-(dihydrolipoyl)lysine + NAD+ <=> Enzyme N6-(lipoyl)lysine + NADH + H+ (R07618, EC 1.8.1.4). Catalysed by dihydrolipoyl dehydrogenase: lpdA.

[Reaction sequence 2 (genes listed for only part of it)]
Step 1: Phosphoenolpyruvate => Oxaloacetate. Orthophosphate + Oxaloacetate <=> H2O + Phosphoenolpyruvate + CO2 (R00345, EC 4.1.1.31). Catalysed by phosphoenolpyruvate carboxylase: ppc (PSPPH_3865).
Step 2: Oxaloacetate <=> (S)-Malate. Reaction R00343. No gene is listed for this step.
Step 3: (S)-Malate <=> Pyruvate + CO2. (S)-Malate + NADP+ <=> Pyruvate + CO2 + NADPH + H+ (R00216, EC 1.1.1.40). Catalysed by malate dehydrogenase (oxaloacetate-decarboxylating)(NADP+): maeB (PSPPH_0388).
Step 4: Pyruvate <=> Phosphoenolpyruvate. Reaction R00206. No gene is listed for this step.

[Further reactions]
- Acetyl-CoA <=> Acetyl phosphate. Acetyl-CoA + Orthophosphate <=> CoA + Acetyl phosphate (R00230, EC 2.3.1.8). Catalysed by phosphate acetyltransferase: pta (PSPPH_1056).
- Pyruvate <=> Phosphoenolpyruvate. ATP + Pyruvate + H2O <=> AMP + Phosphoenolpyruvate + Orthophosphate (R00199, EC 2.7.9.2). Catalysed by pyruvate, water dikinase: ppsA (PSPPH_2061).
- Phosphoenolpyruvate => Pyruvate. ATP + Pyruvate <=> ADP + Phosphoenolpyruvate (R00200, EC 2.7.1.40). Catalysed by pyruvate kinase: pyk (PSPPH_4039).
- Acetate <=> Acetyl adenylate. ATP + Acetate <=> Diphosphate + Acetyl adenylate (R00316, EC 6.2.1.1). Catalysed by acetyl-CoA synthetase: acsA (PSPPH_3528).
- Acetyl adenylate <=> Acetyl-CoA. Acetyl adenylate + CoA <=> AMP + Acetyl-CoA (R00236, EC 6.2.1.1). Catalysed by acetyl-CoA synthetase: acsA.
- Acetyl-CoA => Acetoacetyl-CoA. 2 Acetyl-CoA <=> CoA + Acetoacetyl-CoA (R00238, EC 2.3.1.9). Catalysed by acetyl-CoA C-acetyltransferase: phbA1 (PSPPH_0850), phbA2 (PSPPH_2209), PSPPH_2436, PSPPH_4650.
- Acetyl-CoA => (S)-Malate. (S)-Malate + CoA <=> Acetyl-CoA + H2O + Glyoxylate (R00472, EC 2.3.3.9). Catalysed by malate synthase: glcB (PSPPH_4734).
- (S)-Malate <=> Pyruvate. (S)-Malate + NAD+ <=> Pyruvate + CO2 + NADH + H+ (R00214, EC 1.1.1.38). Catalysed by malate dehydrogenase (oxaloacetate-decarboxylating): PSPPH_1545.
- Pyruvate => Oxaloacetate. ATP + Pyruvate + HCO3- <=> ADP + Orthophosphate + Oxaloacetate (R00344, EC 6.4.1.1). Catalysed by pyruvate carboxylase subunit A: PSPPH_5143; pyruvate carboxylase subunit B: oadA (PSPPH_5142).
- Oxaloacetate => Pyruvate. Oxaloacetate <=> Pyruvate + CO2 (R00217, EC 4.1.1.112). Catalysed by oxaloacetate decarboxylase: bcpA (PSPPH_1328).
- Pyruvate => Acetate. Pyruvate + Ubiquinone + H2O <=> Acetate + Ubiquinol + CO2 (R03145, EC 1.2.5.1). Catalysed by pyruvate dehydrogenase (quinone): poxB (PSPPH_2857).
- Acetate <=> Acetyl-CoA. Succinyl-CoA + Acetate <=> Acetyl-CoA + Succinate (R10343, EC 2.8.3.18). Catalysed by succinyl-CoA:acetate CoA-transferase: psecoA (PSPPH_5101).
- Acetyl-CoA => Malonyl-CoA. ATP + Acetyl-CoA + HCO3- <=> ADP + Orthophosphate + Malonyl-CoA (R00742, EC 6.4.1.2). Catalysed by acetyl-CoA carboxylase, biotin carboxylase subunit: accC1 (PSPPH_2456), accC2 (PSPPH_4444); acetyl-CoA carboxylase carboxyl transferase subunit alpha: accA (PSPPH_3824); acetyl-CoA carboxylase carboxyl transferase subunit beta: accD (PSPPH_1658); acetyl-CoA carboxylase biotin carboxyl carrier protein: accB1 (PSPPH_2455), PSPPH_2459, accB2 (PSPPH_4443); acetyl-CoA/propionyl-CoA/long-chain acyl-CoA carboxylase, biotin carboxylase, biotin carboxyl carrier protein: PSPPH_0491.
- Acetyl-CoA => alpha-Isopropylmalate. alpha-Isopropylmalate + CoA <=> Acetyl-CoA + 3-Methyl-2-oxobutanoic acid + H2O (R01213, EC 2.3.3.13). Catalysed by 2-isopropylmalate synthase: leuA (PSPPH_1329).
- Oxaloacetate <=> Phosphoenolpyruvate. ATP + Oxaloacetate <=> ADP + Phosphoenolpyruvate + CO2 (R00341, EC 4.1.1.49). Catalysed by phosphoenolpyruvate carboxykinase (ATP): pckA (PSPPH_5022).
- Phosphoenolpyruvate => Pyruvate. Nucleoside triphosphate + Pyruvate <=> NDP + Phosphoenolpyruvate (R02320, EC 2.7.1.40). Catalysed by pyruvate kinase: pyk.
- (S)-Malate <=> Fumarate. (S)-Malate <=> Fumarate + H2O (R01082, EC 4.2.1.2). Catalysed by fumarate hydratase, class I: PSPPH_4041; fumarate hydratase, class II: fumC1 (PSPPH_3681), fumC2 (PSPPH_4160).
- (S)-Malate <=> Oxaloacetate. (S)-Malate + FAD <=> Oxaloacetate + FADH2 (R01257, EC 1.1.5.4). Catalysed by malate dehydrogenase (quinone): mqo1 (PSPPH_1025), mqo2 (PSPPH_2545).
- Ethanol <=> Acetaldehyde. Ethanol + NADP+ <=> Acetaldehyde + NADPH + H+ (R00746, EC 1.1.1.2). Catalysed by alcohol dehydrogenase (NADP+): PSPPH_1961, PSPPH_2589.
- Acetaldehyde <=> Acetate. Acetaldehyde + NAD+ + H2O <=> Acetate + NADH + H+ (R00710, EC 1.2.1.3). Catalysed by aldehyde dehydrogenase (NAD+): PSPPH_3324, PSPPH_3466.
- Acetaldehyde <=> Acetate. Acetaldehyde + NADP+ + H2O <=> Acetate + NADPH + H+ (R00711, EC 1.2.1.-). Catalysed by aldehyde dehydrogenase: PSPPH_4666.
- Ethanol <=> Acetaldehyde. Ethanol + NAD+ <=> Acetaldehyde + NADH + H+ (R00754, EC 1.1.1.1). Catalysed by S-(hydroxymethyl)glutathione dehydrogenase / alcohol dehydrogenase: adhC (PSPPH_3816); alcohol dehydrogenase: adhB (PSPPH_3994).
- (R)-S-Lactoylglutathione => (R)-Lactate. (R)-S-Lactoylglutathione + H2O <=> Glutathione + (R)-Lactate (R01736, EC 3.1.2.6). Catalysed by hydroxyacylglutathione hydrolase: PSPPH_1710.
- (R)-Lactaldehyde <=> Methylglyoxal. (R)-Lactaldehyde + NAD+ <=> Methylglyoxal + NADH + H+ (R02527, EC 1.1.1.79). Catalysed by glyoxylate/hydroxypyruvate reductase: PSPPH_5039.
- (R)-S-Lactoylglutathione <=> Methylglyoxal. (R)-S-Lactoylglutathione <=> Glutathione + Methylglyoxal (R02530, EC 4.4.1.5). Catalysed by lactoylglutathione lyase: PSPPH_1738, gloA (PSPPH_2267).

[Other genes on the map]
- PSPPH_1099: D-isomer specific 2-hydroxyacid dehydrogenase family protein [K00090; EC 1.1.1.79, 1.1.1.81, 1.1.1.215]
- PSPPH_4883: fumarylacetoacetate hydrolase family protein [K29029; EC 5.3.2.2]

Name of this pathway: Pyruvate metabolism - Pseudomonas savastanoi pv. phaseolicola 1448A
KEGG pathway psp00620
Class: Metabolism > Carbohydrate metabolism

[Modules complete in this genome]
- Pyruvate oxidation, pyruvate => acetyl-CoA (M00307)
